Peptidoglycan biosynthesis in Sphingosinicella soli

Class: Cell wall biogenesis. Proteins placed by automatic annotation (unreviewed entries).

Member: D-alanine--D-alanine ligase (EC 6.3.2.4). Genes: ddl (GGQ98_001444, A0A7W7B0L3)
  2 D-alanine + ATP = D-alanyl-D-alanine + ADP + phosphate + H(+) [RHEA:11224]
Member: UDP-N-acetylmuramate dehydrogenase (EC 1.3.1.98). Genes: murB (GGQ98_001443, A0A7W7B0L7)
  UDP-N-acetyl-alpha-D-muramate + NADP(+) = UDP-N-acetyl-3-O-(1-carboxyvinyl)-alpha-D-glucosamine + NADPH + H(+) [RHEA:12248]
Member: glutamate racemase (EC 5.1.1.3). Genes: murI (GGQ98_000791, A0A7W7AZQ9)
  L-glutamate = D-glutamate [RHEA:12813]
Member: UDP-N-acetylmuramoyl-L-alanine--D-glutamate ligase (EC 6.3.2.9). Genes: murD (GGQ98_001439, A0A7W7F8N0)
  UDP-N-acetyl-alpha-D-muramoyl-L-alanine + D-glutamate + ATP = UDP-N-acetyl-alpha-D-muramoyl-L-alanyl-D-glutamate + ADP + phosphate + H(+) [RHEA:16429]
Member: UDP-N-acetylglucosamine 1-carboxyvinyltransferase (EC 2.5.1.7). Genes: murA (GGQ98_003269, A0A7W7FAF3)
  phosphoenolpyruvate + UDP-N-acetyl-alpha-D-glucosamine = UDP-N-acetyl-3-O-(1-carboxyvinyl)-alpha-D-glucosamine + phosphate [RHEA:18681]
Member: UDP-N-acetylmuramate--L-alanine ligase (EC 6.3.2.8). Genes: murC (GGQ98_001442, A0A7W7B0K2)
  UDP-N-acetyl-alpha-D-muramate + L-alanine + ATP = UDP-N-acetyl-alpha-D-muramoyl-L-alanine + ADP + phosphate + H(+) [RHEA:23372]
Member: UDP-N-acetylmuramoyl-L-alanyl-D-glutamate--2,6-diaminopimelate ligase (EC 6.3.2.13). Genes: murE (GGQ98_001436, A0A7W7F5U6)
  UDP-N-acetyl-alpha-D-muramoyl-L-alanyl-D-glutamate + meso-2,6-diaminopimelate + ATP = UDP-N-acetyl-alpha-D-muramoyl-L-alanyl-gamma-D-glutamyl-meso-2,6-diaminopimelate + ADP + phosphate + H(+) [RHEA:23676]
Member: peptidoglycan glycosyltransferase (EC 2.4.99.28). Genes: GGQ98_001925 (A0A7W7B1H8), mrdB (GGQ98_003274, A0A7W7B415), GGQ98_003287 (A0A7W7B427), GGQ98_002724 (A0A7W7F6Z8), mtgA (GGQ98_002515, A0A7W7F7R5)
  [GlcNAc-(1->4)-Mur2Ac(oyl-L-Ala-gamma-D-Glu-L-Lys-D-Ala-D-Ala)](n)-di-trans,octa-cis-undecaprenyl diphosphate + beta-D-GlcNAc-(1->4)-Mur2Ac(oyl-L-Ala-gamma-D-Glu-L-Lys-D-Ala-D-Ala)-di-trans,octa-cis-undecaprenyl diphosphate = [GlcNAc-(1->4)-Mur2Ac(oyl-L-Ala-gamma-D-Glu-L-Lys-D-Ala-D-Ala)](n+1)-di-trans,octa-cis-undecaprenyl diphosphate + di-trans,octa-cis-undecaprenyl diphosphate + H(+) [RHEA:23708]
Member: UDP-N-acetylmuramoyl-tripeptide--D-alanyl-D-alanine ligase (EC 6.3.2.10). Genes: murF (GGQ98_001437, A0A7W7F5Y7)
  D-alanyl-D-alanine + UDP-N-acetyl-alpha-D-muramoyl-L-alanyl-gamma-D-glutamyl-meso-2,6-diaminopimelate + ATP = UDP-N-acetyl-alpha-D-muramoyl-L-alanyl-gamma-D-glutamyl-meso-2,6-diaminopimeloyl-D-alanyl-D-alanine + ADP + phosphate + H(+) [RHEA:28374]
Member: phospho-N-acetylmuramoyl-pentapeptide-transferase (EC 2.7.8.13). Genes: mraY (GGQ98_001438, A0A7W7F6Q3)
  UDP-N-acetyl-alpha-D-muramoyl-L-alanyl-gamma-D-glutamyl-meso-2,6-diaminopimeloyl-D-alanyl-D-alanine + di-trans,octa-cis-undecaprenyl phosphate = di-trans,octa-cis-undecaprenyl diphospho-N-acetyl-alpha-D-muramoyl-L-alanyl-D-glutamyl-meso-2,6-diaminopimeloyl-D-alanyl-D-alanine + UMP [RHEA:28386]
Member: undecaprenyldiphospho-muramoylpentapeptide beta-N-acetylglucosaminyltransferase (EC 2.4.1.227). Genes: murG (GGQ98_001441, A0A7W7B0K1)
  di-trans,octa-cis-undecaprenyl diphospho-N-acetyl-alpha-D-muramoyl-L-alanyl-D-glutamyl-meso-2,6-diaminopimeloyl-D-alanyl-D-alanine + UDP-N-acetyl-alpha-D-glucosamine = di-trans,octa-cis-undecaprenyl diphospho-[N-acetyl-alpha-D-glucosaminyl-(1->4)]-N-acetyl-alpha-D-muramoyl-L-alanyl-D-glutamyl-meso-2,6-diaminopimeloyl-D-alanyl-D-alanine + UDP + H(+) [RHEA:31227]
Other members. Genes: GGQ98_000150 (A0A7W7AY74), murJ (GGQ98_000852, A0A7W7B1G3), GGQ98_003256 (A0A7W7B442)
